Exchange and demand reactions in Simonsiella muelleri ATCC 29453
Subsystem of EMBL GEMs Simonsiella muelleri ATCC 29453, a genome-scale metabolic model of Simonsiella muelleri ATCC 29453. It holds 130 reactions.

Boundary reactions, extracellular space, both ways: (R)-Propane-1,2-diol; D-Glucose; H2O; 2',3'-Cyclic AMP; 2',3'-Cyclic CMP; 2',3'-Cyclic GMP; 2',3'-Cyclic UMP; H+; 2-Phosphoglycolate; L-Leucine; L-alanine-D-glutamate-meso-2,6-diaminoheptanedioate; L-Alanine; Chloride; L-Arabinose; Acetaldehyde; Acetate; Choline; Phosphate; Adenosine; Ammonium; Adenine; L-Malate; L-Asparagine; D-Alanine; L-Glutamine; Glycine; L-Serine; L-Threonine; Maltose; Aerobactin minus Fe3; Aerobactin; Fe3+; Ornithine; L-Aspartate; Potassium; L-Proline; Beta-Alanine; Methanol; Butyrate (n-C4:0); Benzoate; Calcium; Magnesium; Mn2+; Co2+; Zinc; Succinate; Formate; Cold adapted KDO(2)-lipid (A); CO2; Core oligosaccharide lipid A; L-Carnitine; Cu2+; O2; L-Glutamate; Cytidine; Decanoate (n-C10:0); Dodecanoate (n-C12:0); 2-3-dihydroxybenzoylserine trimer-Fe-III; D-Lactate; Dimethyl sulfide; Dimethyl sulfoxide; D-Serine; Phosphoethanolamine KDO(2)-lipid (A); Hexadecanoate (n-C16:0); Hexadecenoate (n-C16:1); Octadecanoate (n-C18:0); Octadecenoate (n-C18:1); Tetradecanoate (n-C14:0); Ethanol; H2; Fe2+; Enterochelin; D-Fructose; Fumarate; Sn-Glycero-3-phosphoethanolamine; D-Galactose; Reduced glutathione; D-Glucuronate; D-Glyceraldehyde; Glycine betaine; Glycerol; Guanosine; Oxidized glutathione; Hydrogen peroxide; Guanine; Hydrogen sulfide; Protoheme; L-Histidine; Hypoxanthine; Hexanoate (n-C6:0); L-Isoleucine; Indole; Myo-Inositol; KDO(2)-lipid IV(A); D-Malate; L-Methionine; Molybdate; Nitrous oxide; NMN; Nitrite; Nitrate; Nitric oxide; Uridine; (O16 antigen)x4 core oligosaccharide lipid A; Oxaloacetate; Octanoate (n-C8:0); Orotate; Propionate (n-C3:0); L-Prolinylglycine; Putrescine; Pyruvate; Sulfate; L-Tryptophan; L-Valine; Urea; Shikimate; Sulfur; Thiamin; Toluene; Trehalose; Thiosulfate; Tetradecenoate (n-C14:1); Uracil; Xanthine.

Boundary reactions, cytosol, leaves the system: 2-Octaprenyl-6-hydroxyphenol; 5'-deoxyribose; Bis-molybdopterin guanine dinucleotide; 4-hydroxy-5-methyl-3(2H)-furanone; Lipoate (protein bound); (2R,4S)-2-methyl-2,3,3,4-tetrahydroxytetrahydrofuran.